A KEGG organism pathway
Organism: Juglans regia (English walnut) (Eukaryotes > Plants > Eudicots > Walnut family)
The steps and any description are KEGG's general ones. This genome's genes are matched to them by orthology.

## Genes
* 109011515: endonuclease MutS2 [K07456]
* 109005592: single-stranded DNA-binding protein, mitochondrial [K03111]
* 108985658: DNA mismatch repair protein PMS1 isoform X1 [K10858]
* 108987673: DNA mismatch repair protein MLH1 isoform X1 [K08734]
* 108992655: DNA mismatch repair protein MSH7 [K08737]
* 109009934: DNA mismatch repair protein MSH6 [K08737]
* 109012023: DNA mismatch repair protein MSH2 [K08735]
* 108998607: DNA mismatch repair protein MSH3 [K08736]
* 108984270: DNA mismatch repair protein MLH3-like isoform X1 [K08739]
* 108995412: replication factor

This pathway is Mismatch repair - Juglans regia (English walnut).
KEGG pathway jre03430
Class: Genetic Information Processing > Replication and repair
